EMBL GEMs Sagittula stellata E 37: Energy Metabolism
Organism: Sagittula stellata E 37
3 reactions and 4 genes.
The model file names no subsystems; reactions are grouped by the subsystem or pathway that their identifiers have in BiGG, VMH, KEGG or MetaCyc, so a group may be only a fragment of its pathway.

1. Quinon:iron(III) oxidoreductase
   2 Fe3+ [extracellular space] + Ubiquinol [cytosol] => 2 Fe2+ [extracellular space] + 2 H+ [extracellular space] + Ubiquinone [cytosol]

2. Hydrogenase (menaquinone8: 2 protons)
   2 H+ [cytosol] + H2 [cytosol] + Menaquinone 8 [cytosol] => Menaquinol 8 [cytosol] + 2 H+ [extracellular space]
   Genes: WP_005863655.1 and WP_005863657.1 and WP_005863661.1

3. NADH dehydrogenase
   3 H+ [cytosol] + NADH [cytosol] + Ubiquinone [cytosol] => NAD+ [cytosol] + 2 H+ [extracellular space] + Ubiquinol [cytosol]
   Genes: WP_005856330.1